MapMan bin: Photosynthesis > photophosphorylation > photosystem II > PS-II complex > oxygen-evolving center (OEC) extrinsic components > component OEC33/PsbO
Species: Lotus japonicus
Database: MapMan bin assignment (MapMan store resource 543)
Identifier: 1.1.1.2.2.1
Parent bin: Photosynthesis > photophosphorylation > photosystem II > PS-II complex > oxygen-evolving center (OEC) extrinsic components

Genes assigned to this bin (3):
- lotjagi4g1v0112800_lc
- lotjagi2g1v0396500
- lotjagi4g1v0111900
